Organism: Pseudomonas abietaniphila. Proteins placed by automatic annotation (unreviewed entries).

Sub-pathway: malonyl-CoA from acetyl-CoA
Step 1 of 1: biotin carboxylase (EC 6.3.4.14). Genes: SAMN05216605_103317 (A0A1G7XMB9)
  N(6)-biotinyl-L-lysyl-[protein] + hydrogencarbonate + ATP = N(6)-carboxybiotinyl-L-lysyl-[protein] + ADP + phosphate + H(+) [RHEA:13501]
Step 1 of 1: acetyl-CoA carboxytransferase (EC 2.1.3.15). Genes: accA (SAMN05216605_105208, A0A1G8AYI7), accD (SAMN05216605_12556, A0A1G8SK67)
  N(6)-carboxybiotinyl-L-lysyl-[protein] + acetyl-CoA = N(6)-biotinyl-L-lysyl-[protein] + malonyl-CoA [RHEA:54728]

Pathway: malonyl-CoA biosynthesis (lipid metabolism) in Pseudomonas abietaniphila.
